Pathway: Acarbose and validamycin biosynthesis - Streptomyces rubrolavendulae
KEGG pathway srn00525
Organism: Streptomyces rubrolavendulae (Prokaryotes > Bacteria > Actinomycetota > Streptomyces)
The steps and any description are KEGG's general ones. This genome's genes are matched to them by orthology.
Class: Metabolism > Biosynthesis of other secondary metabolites

## Reactions
- dTDP-4-amino-4,6-dideoxy-D-glucose + NDP-1-epi-valienol 7-phosphate => dTDP-acarviose-7-phosphate. NDP-1-epi-valienol 7-phosphate + dTDP-4-amino-4,6-dideoxy-D-glucose <=> dTDP-acarviose-7-phosphate (R11247, EC 2.4.-.-). Catalysed by glycosyltransferase AcbS: glgA_2 (A4G23_00483).
- Acarbose => Acarbose 7IV-phosphate. ATP + Acarbose <=> ADP + Acarbose 7IV-phosphate (R11184, EC 2.7.1.187). Catalysed by acarbose 7IV-phosphotransferase: kdgK_4 (A4G23_05299).
- D-Glucose 1-phosphate => dTDP-glucose. dTTP + D-Glucose 1-phosphate <=> Diphosphate + dTDP-glucose (R02328, EC 2.7.7.24). Catalysed by glucose-1-phosphate thymidylyltransferase: rmlA (A4G23_00477), rmlA1 (A4G23_02286).
- dTDP-glucose => dTDP-4-oxo-6-deoxy-D-glucose. dTDP-glucose <=> dTDP-4-oxo-6-deoxy-D-glucose + H2O (R06513, EC 4.2.1.46). Catalysed by dTDP-glucose 4,6-dehydratase: rfbB (A4G23_00214), strE_1 (A4G23_00471), strE_2 (A4G23_02285).

## Compounds on the reference map, across all species
D-Glucose 1-phosphate; dTDP-glucose; dTDP-4-amino-4,6-dideoxy-D-glucose; Acarbose; dTDP-4-oxo-6-deoxy-D-glucose; Validamycin A; 2-epi-5-epi-Valiolone; 2-epi-5-epi-Valiolone 7-phosphate; 5-epi-Valiolone 7-phosphate; 5-epi-Valiolone; 2-Keto-5-epi-valiolone; Valienone; Valienone 7-phosphate; Salbostatin; Cetoniacytone A; Validoxylamine A; alpha-D-Sedoheptulopyranose 7-phosphate; Acarbose 7IV-phosphate; 5-epi-Valiolol 7-phosphate; 1-epi-Valienol 7-phosphate; 1,7-Diphospho-1-epi-valienol; NDP-1-epi-valienol 7-phosphate; dTDP-acarviose-7-phosphate; 1-epi-Valienol 1-phosphate; NDP-1-epi-valienol; Salbostatin 6'-phosphate; Validamine 7-phosphate; Validone 7-phosphate; Validoxylamine A 7'-phosphate; 2-Amino-5-epi-valiolone; 2-Aminovalienone; Cetoniacytone B; Validamycin B; Valienol 1-phosphate; GDP-valienol; Valienol 7-phosphate

## Related pathways
- Pentose phosphate pathway; Amino sugar and nucleotide sugar metabolism
